Organism: Chondrus crispus
Source: MapMan bin assignment (Mercator4 X4, Ensembl Plants 39)

Sucrose (5):
- CHC_T00008268001 (glucose-6-phosphate isomerase)
- CHC_T00008537001 (fructose-1,6-bisphosphatase)
- CHC_T00009281001 (UDPglucose pyrophosphorylase)
- CHC_T00009308001 (6-phosphofructo-2-kinase/fructose-2, 6-biphosphatase 4)
- CHC_T00009370001 (glucose-6-phosphate isomerase)

Starch (8):
- CHC_T00008313001 (Isoamylase, Iso1)
- CHC_T00008493001 (Beta amylase, GH14, Bam1)
- CHC_T00008662001 (1,4-alpha-Glucan branching enzyme)
- CHC_T00008789001 (Alpha-glucan water dikinase)
- CHC_T00008988001 (Starch phosphorylase)
- CHC_T00008992001 (Phosphoglucan water dikinase, PWD)
- CHC_T00009120001 (Disproportionating Enzyme type 2)
- CHC_T00009540001 (Isoamylase glycoside hydrolase family GH13, Hsp33)

Trehalose (2):
CHC_T00002090001, CHC_T00009196001

Sorbitol (1):
CHC_T00007340001

Mannose (3):
CHC_T00005574001, CHC_T00003000001, CHC_T00010138001

Galactose (1):
CHC_T00007304001

Nucleotide sugar biosynthesis (13):
CHC_T00000045001, CHC_T00000154001, CHC_T00000999001, CHC_T00001867001, CHC_T00003842001, CHC_T00006831001, CHC_T00008380001, CHC_T00008869001, CHC_T00008912001, CHC_T00008950001, CHC_T00009031001, CHC_T00009182001, CHC_T00009498001

Oxidative pentose phosphate pathway (7):
CHC_T00000675001, CHC_T00005040001, CHC_T00005901001, CHC_T00008523001, CHC_T00009264001, CHC_T00009390001, CHC_T00010152001

Gluconeogenesis (1):
- CHC_T00008537001 (fructose-1,6-bisphosphatase)

MapMan bin: Carbohydrate metabolism
Identifier: 3
Child terms with annotated genes: Carbohydrate metabolism > sucrose metabolism (5); Carbohydrate metabolism > starch metabolism (8); Carbohydrate metabolism > trehalose metabolism (2); Carbohydrate metabolism > sorbitol metabolism (1); Carbohydrate metabolism > mannose metabolism (3); Carbohydrate metabolism > galactose metabolism (1); Carbohydrate metabolism > nucleotide sugar biosynthesis (13); Carbohydrate metabolism > oxidative pentose phosphate pathway (7); Carbohydrate metabolism > gluconeogenesis (1)
